Na+-translocating Fd:NADH oxidoreductase in Shewanella oneidensis MR-1

Genome GCF_000146165.2 (Gammaproteobacteria); 6 of 6 orthologous groups present.

- RnfA, Na+-translocating ferredoxin:NAD+ oxidoreductase RNF, RnfA subunit (COG4657; EC 7.2.1.2): SO_RS11545 (WP_011072471.1, 192 aa)
  2 reduced [2Fe-2S]-[ferredoxin] + Na(+)(in) + NAD(+) + H(+) = 2 oxidized [2Fe-2S]-[ferredoxin] + Na(+)(out) + NADH
- RnfB, Na+-translocating ferredoxin:NAD+ oxidoreductase RNF, RnfB subunit (COG2878; EC 7.2.1.2): SO_RS11550 (WP_011072472.1, 193 aa)
  2 reduced [2Fe-2S]-[ferredoxin] + Na(+)(in) + NAD(+) + H(+) = 2 oxidized [2Fe-2S]-[ferredoxin] + Na(+)(out) + NADH
- RnfC, Na+-translocating ferredoxin:NAD+ oxidoreductase  RNF, RnfC subunit (COG4656; EC 7.2.1.2): SO_RS11555 (WP_011072473.1, 790 aa)
  2 reduced [2Fe-2S]-[ferredoxin] + Na(+)(in) + NAD(+) + H(+) = 2 oxidized [2Fe-2S]-[ferredoxin] + Na(+)(out) + NADH
- RnfD, Na+-translocating ferredoxin:NAD+ oxidoreductase  RNF, RnfD subunit (COG4658; EC 7.2.1.2): SO_RS11560 (WP_011072474.1, 349 aa)
  2 reduced [2Fe-2S]-[ferredoxin] + Na(+)(in) + NAD(+) + H(+) = 2 oxidized [2Fe-2S]-[ferredoxin] + Na(+)(out) + NADH
- RnfE, Na+-translocating ferredoxin:NAD+ oxidoreductase  RNF, RnfE subunit (COG4660; EC 7.2.1.2): SO_RS11570 (WP_011072476.1, 232 aa)
  2 reduced [2Fe-2S]-[ferredoxin] + Na(+)(in) + NAD(+) + H(+) = 2 oxidized [2Fe-2S]-[ferredoxin] + Na(+)(out) + NADH
- RnfG, Na+-translocating ferredoxin:NAD+ oxidoreductase RNF, RnfG subunit (COG4659; EC 7.2.1.2): SO_RS11565 (WP_011072475.1, 212 aa)
  2 reduced [2Fe-2S]-[ferredoxin] + Na(+)(in) + NAD(+) + H(+) = 2 oxidized [2Fe-2S]-[ferredoxin] + Na(+)(out) + NADH
